Organism: Streptococcus canis. Proteins placed by automatic annotation (unreviewed entries).

Member: glycine hydroxymethyltransferase (EC 2.1.2.1). Genes: glyA (FMV2238Y02_06560, A0A3P5Y5X8)
  (6R)-5,10-methylene-5,6,7,8-tetrahydrofolate + glycine + H2O = (6S)-5,6,7,8-tetrahydrofolate + L-serine [RHEA:15481]
Member: formate--tetrahydrofolate ligase (EC 6.3.4.3). Genes: fhs (FMV2238Y02_05750, A0A3P5Y4I1), fhs1 (FMV2238Y02_06890, A0A3P5Y4V0)
  (6S)-5,6,7,8-tetrahydrofolate + formate + ATP = (6R)-10-formyltetrahydrofolate + ADP + phosphate [RHEA:20221]
Member: methylenetetrahydrofolate dehydrogenase (NADP(+)) (EC 1.5.1.5); methenyltetrahydrofolate cyclohydrolase (EC 3.5.4.9). Genes: folD (FMV2238Y02_13580, A0A3P5XQV8)
  (6R)-5,10-methylene-5,6,7,8-tetrahydrofolate + NADP(+) = (6R)-5,10-methenyltetrahydrofolate + NADPH [RHEA:22812]
  (6R)-5,10-methenyltetrahydrofolate + H2O = (6R)-10-formyltetrahydrofolate + H(+) [RHEA:23700]

Pathway: tetrahydrofolate interconversion (one-carbon metabolism) in Streptococcus canis.
